A KEGG organism pathway
Organism: Pantoea sp. At-9b (Prokaryotes > Bacteria > Enterobacteria > Pantoea)
Derived from the reference map by orthology, which does not show that the pathway is active here.

[Reactions]
UDP-N-acetyl-alpha-D-glucosamine => UDP-N-acetyl-3-(1-carboxyvinyl)-D-glucosamine. Phosphoenolpyruvate + UDP-N-acetyl-alpha-D-glucosamine <=> UDP-N-acetyl-3-(1-carboxyvinyl)-D-glucosamine + Orthophosphate (R00660, EC 2.5.1.7). Catalysed by UDP-N-acetylglucosamine 1-carboxyvinyltransferase: Pat9b_0475.
UDP-N-acetyl-3-(1-carboxyvinyl)-D-glucosamine => UDP-N-acetylmuramate. UDP-N-acetylmuramate + NAD+ <=> UDP-N-acetyl-3-(1-carboxyvinyl)-D-glucosamine + NADH + H+ (R03191, EC 1.3.1.98). Catalysed by UDP-N-acetylmuramate dehydrogenase: Pat9b_0199.
UDP-N-acetylmuramate => UDP-N-acetylmuramoyl-L-alanine. ATP + UDP-N-acetylmuramate + L-Alanine <=> ADP + Orthophosphate + UDP-N-acetylmuramoyl-L-alanine (R03193, EC 6.3.2.8). Catalysed by UDP-N-acetylmuramate--alanine ligase: Pat9b_0665.
UDP-N-acetylmuramoyl-L-alanine => UDP-N-acetylmuramoyl-L-alanyl-D-glutamate. ATP + UDP-N-acetylmuramoyl-L-alanine + D-Glutamate <=> ADP + Orthophosphate + UDP-N-acetylmuramoyl-L-alanyl-D-glutamate (R02783, EC 6.3.2.9). Catalysed by UDP-N-acetylmuramoylalanine--D-glutamate ligase: Pat9b_0662.
UDP-N-acetylmuramoyl-L-alanyl-gamma-D-glutamyl-L-lysine + D-Alanyl-D-alanine => UDPMurNAc(oyl-L-Ala-D-gamma-Glu-L-Lys-D-Ala-D-Ala). ATP + UDP-N-acetylmuramoyl-L-alanyl-gamma-D-glutamyl-L-lysine + D-Alanyl-D-alanine <=> ADP + Orthophosphate + UDPMurNAc(oyl-L-Ala-D-gamma-Glu-L-Lys-D-Ala-D-Ala) (R04573, EC 6.3.2.10). Catalysed by UDP-N-acetylmuramoyl-tripeptide--D-alanyl-D-alanine ligase: Pat9b_0660.
UDPMurNAc(oyl-L-Ala-D-gamma-Glu-L-Lys-D-Ala-D-Ala) + di-trans,poly-cis-Undecaprenyl phosphate => MurAc(oyl-L-Ala-D-gamma-Glu-L-Lys-D-Ala-D-Ala)-diphospho-undecaprenol. UDPMurNAc(oyl-L-Ala-D-gamma-Glu-L-Lys-D-Ala-D-Ala) + di-trans,poly-cis-Undecaprenyl phosphate <=> UMP + MurAc(oyl-L-Ala-D-gamma-Glu-L-Lys-D-Ala-D-Ala)-diphospho-undecaprenol (R05629, EC 2.7.8.13). Catalysed by phospho-N-acetylmuramoyl-pentapeptide-transferase: Pat9b_0661.
MurAc(oyl-L-Ala-D-gamma-Glu-L-Lys-D-Ala-D-Ala)-diphospho-undecaprenol => Undecaprenyl-diphospho-N-acetylmuramoyl-(N-acetylglucosamine)-L-alanyl-gamma-D-glutamyl-L-lysyl-D-alanyl-D-alanine. MurAc(oyl-L-Ala-D-gamma-Glu-L-Lys-D-Ala-D-Ala)-diphospho-undecaprenol + UDP-N-acetyl-alpha-D-glucosamine <=> Undecaprenyl-diphospho-N-acetylmuramoyl-(N-acetylglucosamine)-L-alanyl-gamma-D-glutamyl-L-lysyl-D-alanyl-D-alanine + UDP (R05662, EC 2.4.1.227). Catalysed by UDP-N-acetylglucosamine--N-acetylmuramyl-(pentapeptide) pyrophosphoryl-undecaprenol N-acetylglucosamine transferase: Pat9b_0664.
UDP-N-acetylmuramoyl-L-alanyl-D-glutamate => UDP-N-acetylmuramoyl-L-alanyl-gamma-D-glutamyl-meso-2,6-diaminopimelate. ATP + UDP-N-acetylmuramoyl-L-alanyl-D-glutamate + meso-2,6-Diaminoheptanedioate <=> ADP + Orthophosphate + UDP-N-acetylmuramoyl-L-alanyl-gamma-D-glutamyl-meso-2,6-diaminopimelate (R02788, EC 6.3.2.13). Catalysed by UDP-N-acetylmuramoyl-L-alanyl-D-glutamate--2,6-diaminopimelate ligase: Pat9b_0659.
UDP-N-acetylmuramoyl-L-alanyl-gamma-D-glutamyl-meso-2,6-diaminopimelate + D-Alanyl-D-alanine => UDP-N-acetylmuramoyl-L-alanyl-D-glutamyl-6-carboxy-L-lysyl-D-alanyl-D-alanine. ATP + UDP-N-acetylmuramoyl-L-alanyl-gamma-D-glutamyl-meso-2,6-diaminopimelate + D-Alanyl-D-alanine <=> ADP + Orthophosphate + UDP-N-acetylmuramoyl-L-alanyl-D-glutamyl-6-carboxy-L-lysyl-D-alanyl-D-alanine (R04617, EC 6.3.2.10). Catalysed by UDP-N-acetylmuramoyl-tripeptide--D-alanyl-D-alanine ligase: Pat9b_0660.
UDP-N-acetylmuramoyl-L-alanyl-D-glutamyl-6-carboxy-L-lysyl-D-alanyl-D-alanine + di-trans,poly-cis-Undecaprenyl phosphate => Undecaprenyl-diphospho-N-acetylmuramoyl-L-alanyl-D-glutamyl-meso-2,6-diaminopimeloyl-D-alanyl-D-alanine. UDP-N-acetylmuramoyl-L-alanyl-D-glutamyl-6-carboxy-L-lysyl-D-alanyl-D-alanine + di-trans,poly-cis-Undecaprenyl phosphate <=> UMP + Undecaprenyl-diphospho-N-acetylmuramoyl-L-alanyl-D-glutamyl-meso-2,6-diaminopimeloyl-D-alanyl-D-alanine (R05630, EC 2.7.8.13). Catalysed by phospho-N-acetylmuramoyl-pentapeptide-transferase: Pat9b_0661.
Undecaprenyl-diphospho-N-acetylmuramoyl-L-alanyl-D-glutamyl-meso-2,6-diaminopimeloyl-D-alanyl-D-alanine => Undecaprenyl-diphospho-N-acetylmuramoyl-(N-acetylglucosamine)-L-alanyl-D-glutamyl-meso-2,6-diaminopimeloyl-D-alanyl-D-alanine. Undecaprenyl-diphospho-N-acetylmuramoyl-L-alanyl-D-glutamyl-meso-2,6-diaminopimeloyl-D-alanyl-D-alanine + UDP-N-acetyl-alpha-D-glucosamine <=> Undecaprenyl-diphospho-N-acetylmuramoyl-(N-acetylglucosamine)-L-alanyl-D-glutamyl-meso-2,6-diaminopimeloyl-D-alanyl-D-alanine + UDP (R05032, EC 2.4.1.227). Catalysed by UDP-N-acetylglucosamine--N-acetylmuramyl-(pentapeptide) pyrophosphoryl-undecaprenol N-acetylglucosamine transferase: Pat9b_0664.
UDP-N-acetyl-3-(1-carboxyvinyl)-D-glucosamine => UDP-N-acetylmuramate. UDP-N-acetylmuramate + NADP+ <=> UDP-N-acetyl-3-(1-carboxyvinyl)-D-glucosamine + NADPH + H+ (R03192, EC 1.3.1.98). Catalysed by UDP-N-acetylmuramate dehydrogenase: Pat9b_0199.
D-Alanine <=> D-Alanyl-D-alanine. ATP + 2 D-Alanine <=> ADP + Orthophosphate + D-Alanyl-D-alanine (R01150, EC 6.3.2.4). Catalysed by D-alanine-D-alanine ligase: Pat9b_0666, Pat9b_3469.
trans,trans-Farnesyl diphosphate => di-trans,poly-cis-Undecaprenyl diphosphate. trans,trans-Farnesyl diphosphate + 8 Isopentenyl diphosphate <=> di-trans,poly-cis-Undecaprenyl diphosphate + 8 Diphosphate (R06447, EC 2.5.1.31). Catalysed by undecaprenyl diphosphate synthase: Pat9b_0755.
di-trans,poly-cis-Undecaprenyl diphosphate => di-trans,poly-cis-Undecaprenyl phosphate. di-trans,poly-cis-Undecaprenyl diphosphate + H2O <=> di-trans,poly-cis-Undecaprenyl phosphate + Orthophosphate (R05627, EC 3.6.1.27). Catalysed by undecaprenyl-diphosphatase: Pat9b_3395; undecaprenyl-diphosphatase: Pat9b_1280, Pat9b_5766.

[Other genes on the map]
Pat9b_0457: monofunctional biosynthetic peptidoglycan transglycosylase [K03814; EC 2.4.99.28]
Pat9b_3695: penicillin-binding protein, 1A family [K05366; EC 2.4.99.28, 3.4.16.4]
Pat9b_0731: penicillin-binding protein 1B [K05365; EC 2.4.99.28, 3.4.16.4]
Pat9b_0663: cell division protein FtsW [K03588; EC 2.4.99.28]
Pat9b_1065: rod shape-determining protein RodA [K05837; EC 2.4.99.28]
Pat9b_1066: penicillin-binding protein 2 [K05515; EC 3.4.16.4]
Pat9b_3322: penicillin-binding protein 2 [K05515; EC 3.4.16.4]
Pat9b_0658: Peptidoglycan glycosyltransferase [K03587; EC 3.4.16.4]
Pat9b_3150: Peptidoglycan glycosyltransferase [K03587; EC 3.4.16.4]
Pat9b_1063: Beta-lactamase [K07258; EC 3.4.16.4]
Pat9b_1279: Beta-lactamase [K07258; EC 3.4.16.4]
Pat9b_2550: Beta-lactamase [K07258; EC 3.4.16.4]
Pat9b_0498: D-alanyl-D-alanine carboxypeptidase/D-alanyl-D-alanine-endopeptidase [K07259; EC 3.4.16.4, 3.4.21.-]

Name of this pathway: Peptidoglycan biosynthesis - Pantoea sp. At-9b
KEGG pathway pao00550
Class: Metabolism > Glycan biosynthesis and metabolism
